# Citrate cycle (TCA cycle) - Candidatus Rhodoluna planktonica
KEGG pathway rpla00020
Organism: Candidatus Rhodoluna planktonica (Prokaryotes > Bacteria > Actinomycetota > Rhodoluna)
Genes are placed on KEGG's reference pathway by orthology. The organism may not use every step.
Class: Metabolism > Carbohydrate metabolism

[Citrate cycle (TCA cycle, Krebs cycle) (module M00009, complete in this genome)]
1) Acetyl-CoA + Oxaloacetate <=> Citrate. Citrate + CoA <=> Acetyl-CoA + H2O + Oxaloacetate (R00351, EC 2.3.3.1). Catalysed by citrate synthase: A4Z71_02285.
2) Citrate <=> Isocitrate. Citrate <=> cis-Aconitate + H2O (R01325, EC 4.2.1.3). Catalysed by aconitate hydratase A / 2-methylisocitrate dehydratase: acnA (A4Z71_03325). Then: Isocitrate <=> cis-Aconitate + H2O (R01900, EC 4.2.1.3). Catalysed by aconitate hydratase A / 2-methylisocitrate dehydratase: acnA. Alternatively: Citrate <=> Isocitrate (R01324, EC 4.2.1.3). Catalysed by aconitate hydratase A / 2-methylisocitrate dehydratase: acnA.
3) Isocitrate => 2-Oxoglutarate. Isocitrate + NADP+ <=> Oxalosuccinate + NADPH + H+ (R01899, EC 1.1.1.42). Catalysed by isocitrate dehydrogenase: A4Z71_05650. Then: Oxalosuccinate <=> 2-Oxoglutarate + CO2 (R00268, EC 1.1.1.42). Catalysed by isocitrate dehydrogenase: A4Z71_05650. Alternatively: Isocitrate + NADP+ <=> 2-Oxoglutarate + CO2 + NADPH + H+ (R00267, EC 1.1.1.42). Catalysed by isocitrate dehydrogenase: A4Z71_05650.
4) 2-Oxoglutarate + Enzyme N6-(lipoyl)lysine => [Dihydrolipoyllysine-residue succinyltransferase] S-succinyldihydrolipoyllysine. 2-Oxoglutarate + Thiamin diphosphate <=> 3-Carboxy-1-hydroxypropyl-ThPP + CO2 (R00621, EC 1.2.4.2). Catalysed by multifunctional 2-oxoglutarate metabolism enzyme: kgd (A4Z71_02100). Then: 3-Carboxy-1-hydroxypropyl-ThPP + Enzyme N6-(lipoyl)lysine <=> [Dihydrolipoyllysine-residue succinyltransferase] S-succinyldihydrolipoyllysine + Thiamin diphosphate (R03316, EC 1.2.4.2). Catalysed by multifunctional 2-oxoglutarate metabolism enzyme: kgd. Alternatively: 2-Oxoglutarate + Enzyme N6-(lipoyl)lysine <=> [Dihydrolipoyllysine-residue succinyltransferase] S-succinyldihydrolipoyllysine + CO2 (R01700, EC 1.2.4.2). Catalysed by multifunctional 2-oxoglutarate metabolism enzyme: kgd.
5) [Dihydrolipoyllysine-residue succinyltransferase] S-succinyldihydrolipoyllysine <=> Succinyl-CoA + Enzyme N6-(dihydrolipoyl)lysine. Succinyl-CoA + Enzyme N6-(dihydrolipoyl)lysine <=> CoA + [Dihydrolipoyllysine-residue succinyltransferase] S-succinyldihydrolipoyllysine (R02570, EC 2.3.1.61). Catalysed by multifunctional 2-oxoglutarate metabolism enzyme: kgd.
6) Enzyme N6-(dihydrolipoyl)lysine <=> Enzyme N6-(lipoyl)lysine. Enzyme N6-(dihydrolipoyl)lysine + NAD+ <=> Enzyme N6-(lipoyl)lysine + NADH + H+ (R07618, EC 1.8.1.4). Catalysed by dihydrolipoyl dehydrogenase: A4Z71_03240.
7) Succinyl-CoA <=> Succinate. ATP + Succinate + CoA <=> ADP + Orthophosphate + Succinyl-CoA (R00405, EC 6.2.1.5). Catalysed by succinyl-CoA synthetase alpha subunit: A4Z71_05675; succinyl-CoA synthetase beta subunit: A4Z71_05680.
8) Succinate <=> Fumarate. Quinone + Succinate <=> Hydroquinone + Fumarate (R02164, EC 1.3.5.1). Catalysed by succinate dehydrogenase flavoprotein subunit: A4Z71_05540; succinate dehydrogenase iron-sulfur subunit: A4Z71_05545; succinate dehydrogenase cytochrome b subunit: A4Z71_05530; succinate dehydrogenase membrane anchor subunit: A4Z71_05535.
9) Fumarate <=> (S)-Malate. (S)-Malate <=> Fumarate + H2O (R01082, EC 4.2.1.2). Catalysed by fumarate hydratase, class II: aspA (A4Z71_01940).
10) (S)-Malate => Oxaloacetate. (S)-Malate + Quinone <=> Oxaloacetate + Hydroquinone (R00361, EC 1.1.5.4). Catalysed by malate dehydrogenase (quinone): A4Z71_03385.

[Pyruvate oxidation, pyruvate => acetyl-CoA (module M00307, complete in this genome)]
1) Pyruvate + Thiamin diphosphate => 2-(alpha-Hydroxyethyl)thiamine diphosphate. Pyruvate + Thiamin diphosphate <=> 2-(alpha-Hydroxyethyl)thiamine diphosphate + CO2 (R00014, EC 1.2.4.1). Catalysed by pyruvate dehydrogenase E1 component: A4Z71_03125.
2) 2-(alpha-Hydroxyethyl)thiamine diphosphate + Enzyme N6-(lipoyl)lysine <=> [Dihydrolipoyllysine-residue acetyltransferase] S-acetyldihydrolipoyllysine + Thiamin diphosphate (R03270, EC 1.2.4.1). Catalysed by pyruvate dehydrogenase E1 component: A4Z71_03125.
3) [Dihydrolipoyllysine-residue acetyltransferase] S-acetyldihydrolipoyllysine <=> Acetyl-CoA + Enzyme N6-(dihydrolipoyl)lysine. Acetyl-CoA + Enzyme N6-(dihydrolipoyl)lysine <=> CoA + [Dihydrolipoyllysine-residue acetyltransferase] S-acetyldihydrolipoyllysine (R02569, EC 2.3.1.12). Catalysed by pyruvate dehydrogenase E2 component (dihydrolipoyllysine-residue acetyltransferase): A4Z71_03235.
- Alternative to steps 1-3: Pyruvate => Acetyl-CoA. Pyruvate + CoA + NAD+ <=> Acetyl-CoA + CO2 + NADH + H+ (R00209, EC 1.2.1.104). Catalysed by pyruvate dehydrogenase E1 component: A4Z71_03125; dihydrolipoyl dehydrogenase: A4Z71_03240; pyruvate dehydrogenase E2 component (dihydrolipoyllysine-residue acetyltransferase): A4Z71_03235.
4) Enzyme N6-(dihydrolipoyl)lysine <=> Enzyme N6-(lipoyl)lysine. Reaction R07618 (A4Z71_03240), as in step 6 of module M00009.

[Further reactions]
- Pyruvate => Oxaloacetate. ATP + Pyruvate + HCO3- <=> ADP + Orthophosphate + Oxaloacetate (R00344, EC 6.4.1.1). Catalysed by pyruvate carboxylase: A4Z71_04245.

[Modules complete in this genome]
- Citrate cycle, first carbon oxidation, oxaloacetate => 2-oxoglutarate (M00010)
- Citrate cycle, second carbon oxidation, 2-oxoglutarate => oxaloacetate (M00011)
- Citrate cycle (TCA cycle, Krebs cycle) (M00009)
- Pyruvate oxidation, pyruvate => acetyl-CoA (M00307)
